Organism: Acidocella aromatica. Proteins placed by automatic annotation (unreviewed entries).

Member: anhydro-N-acetylmuramic acid kinase (EC 2.7.1.170). Genes: anmK (HNP71_000684, A0A840V9N3)
  1,6-anhydro-N-acetyl-beta-muramate + ATP + H2O = N-acetyl-D-muramate 6-phosphate + ADP + H(+) [RHEA:24952]
Member: N-acetylmuramic acid 6-phosphate etherase (EC 4.2.1.126). Genes: murQ (HNP71_001193, A0A840VRP9)
  N-acetyl-D-muramate 6-phosphate + H2O = N-acetyl-D-glucosamine 6-phosphate + (R)-lactate [RHEA:26410]

Pathway: peptidoglycan recycling (cell wall biogenesis) in Acidocella aromatica.
